One subsystem of EMBL GEMs Nitrococcus mobilis Nb 231, a genome-scale metabolic model of Nitrococcus mobilis Nb 231: 3 reactions and 4 genes.
The model file names no subsystems; reactions are grouped by the subsystem or pathway that their identifiers have in BiGG, VMH, KEGG or MetaCyc, so a group may be only a fragment of its pathway.

- Glycolate + O2 → Glyoxylate + Hydrogen peroxide in the cytosol. Glycolate oxidase (EC 1.1.3.15), encoded by WP_004999649.1 and WP_004999650.1 and WP_040662983.1.
- Glyoxylate + H2O + NAD+ → 2 H+ + NADH + Oxalate in the cytosol. Glyoxylate oxidase, encoded by WP_005004742.1.
- Glycine + H2O + O2 → Glyoxylate + Hydrogen peroxide + Ammonium in the cytosol. Glycine oxidase (EC 1.4.3.19, 1.4.3.3), no gene assigned.

Subsystem: Glyoxylate and dicarboxylate metabolism